S-adenosyl-L-methionine biosynthesis in Cellulomonas hominis

Class: Amino-acid biosynthesis. Proteins placed by automatic annotation (unreviewed entries).

Sub-pathway: S-adenosyl-L-methionine from L-methionine
Step 1 of 1: methionine adenosyltransferase (EC 2.5.1.6). Genes: metK (CHO01_01650, A0A511F6Y0)
  L-methionine + ATP + H2O = S-adenosyl-L-methionine + phosphate + diphosphate [RHEA:21080]
